Inositol phosphate metabolism - Crocuta crocuta (spotted hyena)
KEGG pathway ccru00562
Organism: Crocuta crocuta (spotted hyena) (Eukaryotes > Animals > Mammals > Carnivora)
Derived from the reference map by orthology, which does not show that the pathway is active here.
Only part of this genome's gene assignments is listed here.
Class: Metabolism > Carbohydrate metabolism

## Inositol phosphate metabolism, PI=> PIP2 => Ins(1,4,5)P3 => Ins(1,3,4,5)P4 (module M00130, complete in this genome)
1) 1-Phosphatidyl-D-myo-inositol => 1-Phosphatidyl-1D-myo-inositol 4-phosphate. ATP + 1-Phosphatidyl-D-myo-inositol <=> ADP + 1-Phosphatidyl-1D-myo-inositol 4-phosphate (R03361, EC 2.7.1.67). Catalysed by phosphatidylinositol 4-kinase A: PI4KA (144216541); phosphatidylinositol 4-kinase B: PI4KB (144238749).
2) 1-Phosphatidyl-1D-myo-inositol 4-phosphate => 1-Phosphatidyl-D-myo-inositol 4,5-bisphosphate. ATP + 1-Phosphatidyl-1D-myo-inositol 4-phosphate <=> ADP + 1-Phosphatidyl-D-myo-inositol 4,5-bisphosphate (R03469, EC 2.7.1.68). Catalysed by 1-phosphatidylinositol-4-phosphate 5-kinase: PIP5K1C (144217851), PIP5K1B (144227698), PIP5K1A (144238688).
3) 1-Phosphatidyl-D-myo-inositol 4,5-bisphosphate => D-myo-Inositol 1,4,5-trisphosphate. 1-Phosphatidyl-D-myo-inositol 4,5-bisphosphate + H2O <=> D-myo-Inositol 1,4,5-trisphosphate + 1,2-Diacyl-sn-glycerol (R03435, EC 3.1.4.11). Catalysed by phosphatidylinositol phospholipase C, gamma-1: PLCG1 (144243748); phosphatidylinositol phospholipase C, delta: PLCD3 (144217971), PLCD4 (144218660), PLCD1 (144239837); phosphatidylinositol phospholipase C, beta: PLCB1 (144219189), PLCB4 (144219198), PLCB3 (144227830), PLCB2 (144231817); phosphatidylinositol phospholipase C, gamma-2: PLCG2 (144223356); phosphatidylinositol phospholipase C, epsilon: PLCE1 (144244373); phosphatidylinositol phospholipase C, zeta: PLCZ1 (144243376); phosphatidylinositol phospholipase C, eta: PLCH1 (144219991), PLCH2 (144231429).
4) D-myo-Inositol 1,4,5-trisphosphate => 1D-myo-Inositol 1,3,4,5-tetrakisphosphate. ATP + D-myo-Inositol 1,4,5-trisphosphate <=> ADP + 1D-myo-Inositol 1,3,4,5-tetrakisphosphate (R03433, EC 2.7.1.127). Catalysed by 1D-myo-inositol-triphosphate 3-kinase: ITPKA (144231814), ITPKC (144239542), ITPKB (144244568).

## Inositol phosphate metabolism, Ins(1,3,4)P3 => phytate (module M00132, complete in this genome)
1) 1D-myo-Inositol 1,3,4-trisphosphate => 1D-myo-Inositol 1,3,4,6-tetrakisphosphate. ATP + 1D-myo-Inositol 1,3,4-trisphosphate <=> ADP + 1D-myo-Inositol 1,3,4,6-tetrakisphosphate (R03429, EC 2.7.1.159). Catalysed by inositol-1,3,4-trisphosphate 5/6-kinase / inositol-tetrakisphosphate 1-kinase: ITPK1 (144245500).
2) 1D-myo-Inositol 1,3,4,6-tetrakisphosphate => 1D-myo-Inositol 1,3,4,5,6-pentakisphosphate. ATP + 1D-myo-Inositol 1,3,4,6-tetrakisphosphate <=> ADP + 1D-myo-Inositol 1,3,4,5,6-pentakisphosphate (R03478, EC 2.7.1.140). Catalysed by inositol-polyphosphate multikinase: IPMK (144232402).
3) 1D-myo-Inositol 1,3,4,5,6-pentakisphosphate => Phytic acid. Phytic acid + ADP <=> 1D-myo-Inositol 1,3,4,5,6-pentakisphosphate + ATP (R05202, EC 2.7.1.158). Catalysed by inositol-pentakisphosphate 2-kinase: IPPK (144239792).

## Inositol phosphate metabolism, Ins(1,3,4,5)P4 => Ins(1,3,4)P3 => myo-inositol (module M00131, partly present)
1) 1D-myo-Inositol 1,3,4,5-tetrakisphosphate => 1D-myo-Inositol 1,3,4-trisphosphate. 1D-myo-Inositol 1,3,4,5-tetrakisphosphate + H2O <=> 1D-myo-Inositol 1,3,4-trisphosphate + Orthophosphate (R03430, EC 3.1.3.56). Catalysed by inositol polyphosphate 5-phosphatase INPP5J/K: INPP5K (144219810), INPP5J (144229470).
2) 1D-myo-Inositol 1,3,4-trisphosphate => D-myo-Inositol 3,4-bisphosphate. Reaction R03427.
3) D-myo-Inositol 3,4-bisphosphate => 1D-myo-Inositol 3-phosphate. D-myo-Inositol 3,4-bisphosphate + H2O <=> 1D-myo-Inositol 3-phosphate + Orthophosphate (R04372, EC 3.1.3.66). Catalysed by inositol polyphosphate-4-phosphatase: INPP4A (144219329), INPP4B (144224847).
4) 1D-myo-Inositol 3-phosphate => myo-Inositol. 1D-myo-Inositol 3-phosphate + H2O <=> myo-Inositol + Orthophosphate (R01187, EC 3.1.3.25). Catalysed by myo-inositol-1(or 4)-monophosphatase: 144216789, IMPA1 (144240187), IMPA2 (144243197).

## Further reactions
1-Phosphatidyl-D-myo-inositol => Inositol 1-phosphate. 1-Phosphatidyl-D-myo-inositol + H2O <=> Inositol 1-phosphate + 1,2-Diacyl-sn-glycerol (R03332, EC 3.1.4.11). Catalysed by phosphatidylinositol phospholipase C, gamma-1: PLCG1; phosphatidylinositol phospholipase C, delta: PLCD3, PLCD4, PLCD1; phosphatidylinositol phospholipase C, beta: PLCB1, PLCB4, PLCB3, PLCB2; phosphatidylinositol phospholipase C, gamma-2: PLCG2; phosphatidylinositol phospholipase C, epsilon: PLCE1; phosphatidylinositol phospholipase C, zeta: PLCZ1; phosphatidylinositol phospholipase C, eta: PLCH1, PLCH2.
Inositol 1-phosphate => myo-Inositol. Inositol 1-phosphate + H2O <=> myo-Inositol + Orthophosphate (R01185, EC 3.1.3.25). Catalysed by myo-inositol-1(or 4)-monophosphatase: 144216789, IMPA1, IMPA2.
3-Oxopropanoate => Acetyl-CoA. 3-Oxopropanoate + CoA + NAD+ <=> Acetyl-CoA + CO2 + NADH + H+ (R00705, EC 1.2.1.18, 1.2.1.27). Catalysed by malonate-semialdehyde dehydrogenase (acetylating) / methylmalonate-semialdehyde dehydrogenase: ALDH6A1 (144220506).
3-Oxopropanoate => Acetyl-CoA. 3-Oxopropanoate + CoA + NADP+ <=> Acetyl-CoA + CO2 + NADPH + H+ (R00706, EC 1.2.1.18). Catalysed by malonate-semialdehyde dehydrogenase (acetylating) / methylmalonate-semialdehyde dehydrogenase: ALDH6A1.
Glycerone phosphate => D-Glyceraldehyde 3-phosphate. D-Glyceraldehyde 3-phosphate <=> Glycerone phosphate (R01015, EC 5.3.1.1). Catalysed by triosephosphate isomerase (TIM): TPI1 (144227476).
myo-Inositol => D-Glucuronate. myo-Inositol + Oxygen <=> D-Glucuronate + H2O (R01184, EC 1.13.99.1). Catalysed by inositol oxygenase: MIOX (144226475).
myo-Inositol => 1-Phosphatidyl-D-myo-inositol. CDP-diacylglycerol + myo-Inositol <=> CMP + 1-Phosphatidyl-D-myo-inositol (R01802, EC 2.7.8.11). Catalysed by CDP-diacylglycerol--inositol 3-phosphatidyltransferase: CDIPT (144228545).
1-Phosphatidyl-D-myo-inositol => 1-Phosphatidyl-1D-myo-inositol 3-phosphate. ATP + 1-Phosphatidyl-D-myo-inositol <=> ADP + 1-Phosphatidyl-1D-myo-inositol 3-phosphate (R03362, EC 2.7.1.137, 2.7.1.154). Catalysed by phosphatidylinositol 3-kinase: PIK3C3 (144242627); phosphatidylinositol-4-phosphate 3-kinase: PIK3C2G (144225201), PIK3C2A (144229153), PIK3C2B (144238189).
1-Phosphatidyl-1D-myo-inositol 3-phosphate => 1-Phosphatidyl-D-myo-inositol. 1-Phosphatidyl-1D-myo-inositol 3-phosphate + H2O <=> 1-Phosphatidyl-D-myo-inositol + Orthophosphate (R03363, EC 3.1.3.64, 3.1.3.67). Catalysed by myotubularin: MTM1 (144237552); phosphatidylinositol-3,4,5-trisphosphate 3-phosphatase and dual-specificity protein phosphatase PTEN: PTEN (144224311).
Phosphatidylinositol-3,4,5-trisphosphate => 1-Phosphatidyl-D-myo-inositol 4,5-bisphosphate. Phosphatidylinositol-3,4,5-trisphosphate + H2O <=> 1-Phosphatidyl-D-myo-inositol 4,5-bisphosphate + Orthophosphate (R04513, EC 3.1.3.67). Catalysed by phosphatidylinositol-3,4,5-trisphosphate 3-phosphatase and dual-specificity protein phosphatase PTEN: PTEN.
1-Phosphatidyl-D-myo-inositol 4,5-bisphosphate => 1-Phosphatidyl-1D-myo-inositol 4-phosphate. 1-Phosphatidyl-D-myo-inositol 4,5-bisphosphate + H2O <=> 1-Phosphatidyl-1D-myo-inositol 4-phosphate + Orthophosphate (R04404, EC 3.1.3.36). Catalysed by inositol polyphosphate 5-phosphatase INPP5B/F: INPP5B (144222617), OCRL (144233319); inositol polyphosphate 5-phosphatase INPP5E: INPP5E (144222448); synaptojanin: SYNJ2 (144224223), SYNJ1 (144232663).
1-Phosphatidyl-1D-myo-inositol 4-phosphate => 1-Phosphatidyl-1D-myo-inositol 3,4-bisphosphate. ATP + 1-Phosphatidyl-1D-myo-inositol 4-phosphate <=> ADP + 1-Phosphatidyl-1D-myo-inositol 3,4-bisphosphate (R05795, EC 2.7.1.154). Catalysed by phosphatidylinositol-4-phosphate 3-kinase: PIK3C2G, PIK3C2A, PIK3C2B.
1-Phosphatidyl-1D-myo-inositol 3,4-bisphosphate => 1-Phosphatidyl-1D-myo-inositol 3-phosphate. 1-Phosphatidyl-1D-myo-inositol 3,4-bisphosphate + H2O <=> 1-Phosphatidyl-1D-myo-inositol 3-phosphate + Orthophosphate (R07299, EC 3.1.3.66). Catalysed by inositol polyphosphate-4-phosphatase: INPP4A, INPP4B.
1-Phosphatidyl-1D-myo-inositol 3-phosphate => 1-Phosphatidyl-1D-myo-inositol 3,5-bisphosphate. ATP + 1-Phosphatidyl-1D-myo-inositol 3-phosphate <=> ADP + 1-Phosphatidyl-1D-myo-inositol 3,5-bisphosphate (R05802, EC 2.7.1.150). Catalysed by 1-phosphatidylinositol-3-phosphate 5-kinase: PIKFYVE (144237389).
1-Phosphatidyl-1D-myo-inositol 3,5-bisphosphate => 1-Phosphatidyl-1D-myo-inositol 5-phosphate. 1-Phosphatidyl-1D-myo-inositol 3,5-bisphosphate + H2O <=> 1-Phosphatidyl-1D-myo-inositol 5-phosphate + Orthophosphate (R10928, EC 3.1.3.95). Catalysed by myotubularin: MTM1; myotubularin-related protein 1/2: MTMR1 (144237546), MTMR2 (144244591); myotubularin-related protein 3/4: MTMR4 (144216233), MTMR3 (144229538); myotubularin-related protein 14: MTMR14 (144221118).
1-Phosphatidyl-1D-myo-inositol 5-phosphate => 1-Phosphatidyl-D-myo-inositol 4,5-bisphosphate. ATP + 1-Phosphatidyl-1D-myo-inositol 5-phosphate <=> ADP + 1-Phosphatidyl-D-myo-inositol 4,5-bisphosphate (R05803, EC 2.7.1.149). Catalysed by 1-phosphatidylinositol-5-phosphate 4-kinase: PIP4K2C (144226217), PIP4K2A (144238647), PIP4K2B (144244013).
1-Phosphatidyl-D-myo-inositol 4,5-bisphosphate => Phosphatidylinositol-3,4,5-trisphosphate. ATP + 1-Phosphatidyl-D-myo-inositol 4,5-bisphosphate <=> ADP + Phosphatidylinositol-3,4,5-trisphosphate (R04545, EC 2.7.1.153). Catalysed by phosphatidylinositol-4,5-bisphosphate 3-kinase catalytic subunit alpha/beta/delta: PIK3CB (144225483), PIK3CD (144231399), PIK3CA (144236923); phosphatidylinositol-4,5-bisphosphate 3-kinase catalytic subunit gamma: PIK3CG (144226806).
Phosphatidylinositol-3,4,5-trisphosphate => 1-Phosphatidyl-1D-myo-inositol 3,4-bisphosphate. Phosphatidylinositol-3,4,5-trisphosphate + H2O <=> 1-Phosphatidyl-1D-myo-inositol 3,4-bisphosphate + Orthophosphate (R09827, EC 3.1.3.36, 3.1.3.86). Catalysed by inositol polyphosphate 5-phosphatase INPP5B/F: INPP5B, OCRL; phosphatidylinositol-3,4,5-trisphosphate 5-phosphatase 1: INPP5D (144226979); phosphatidylinositol-3,4,5-trisphosphate 5-phosphatase 2: INPPL1 (144230028); inositol polyphosphate 5-phosphatase INPP5E: INPP5E; synaptojanin: SYNJ2, SYNJ1.
1-Phosphatidyl-1D-myo-inositol 3,5-bisphosphate => 1-Phosphatidyl-1D-myo-inositol 3-phosphate. 1-Phosphatidyl-1D-myo-inositol 3,5-bisphosphate + H2O <=> 1-Phosphatidyl-1D-myo-inositol 3-phosphate + Orthophosphate (R12124, EC 3.1.3.-). Catalysed by phosphatidylinositol 3,5-bisphosphate 5-phosphatase: FIG4 (144244613).
1-Phosphatidyl-1D-myo-inositol 4-phosphate => 1-Phosphatidyl-D-myo-inositol. 1-Phosphatidyl-1D-myo-inositol 4-phosphate + H2O <=> 1-Phosphatidyl-D-myo-inositol + Orthophosphate (R11680, EC 3.1.3.-). Catalysed by phosphatidylinositol 4-phosphatase: SACM1L (144242437); phosphatidylinositol 4-phosphatase: INPP5F (144244238).
D-myo-Inositol 1,4,5-trisphosphate => 1D-myo-Inositol 1,4-bisphosphate. D-myo-Inositol 1,4,5-trisphosphate + H2O <=> 1D-myo-Inositol 1,4-bisphosphate + Orthophosphate (R03394, EC 3.1.3.56). Catalysed by inositol polyphosphate 5-phosphatase INPP5J/K: INPP5K, INPP5J.
myo-Inositol 4-phosphate => myo-Inositol. myo-Inositol 4-phosphate + H2O <=> myo-Inositol + Orthophosphate (R01186, EC 3.1.3.25). Catalysed by myo-inositol-1(or 4)-monophosphatase: 144216789, IMPA1, IMPA2.
D-myo-Inositol 1,4,5-trisphosphate => 1D-myo-Inositol 1,4,5,6-tetrakisphosphate. ATP + D-myo-Inositol 1,4,5-trisphosphate <=> ADP + 1D-myo-Inositol 1,4,5,6-tetrakisphosphate (R05800, EC 2.7.1.151). Catalysed by inositol-polyphosphate multikinase: IPMK.
1D-myo-Inositol 1,4,5,6-tetrakisphosphate => 1D-myo-Inositol 1,3,4,5,6-pentakisphosphate. ATP + 1D-myo-Inositol 1,4,5,6-tetrakisphosphate <=> ADP + 1D-myo-Inositol 1,3,4,5,6-pentakisphosphate (R05801, EC 2.7.1.151). Catalysed by inositol-polyphosphate multikinase: IPMK.
1D-myo-Inositol 1,3,4,5-tetrakisphosphate => D-myo-Inositol 1,4,5-trisphosphate. 1D-myo-Inositol 1,3,4,5-tetrakisphosphate + H2O <=> D-myo-Inositol 1,4,5-trisphosphate + Orthophosphate (R03434, EC 3.1.3.62). Catalysed by multiple inositol-polyphosphate phosphatase / 2,3-bisphosphoglycerate 3-phosphatase: MINPP1 (144224314).
1D-myo-Inositol 1,3,4-trisphosphate => 1D-myo-Inositol 1,3,4,5-tetrakisphosphate. ATP + 1D-myo-Inositol 1,3,4-trisphosphate <=> ADP + 1D-myo-Inositol 1,3,4,5-tetrakisphosphate (R03428, EC 2.7.1.159). Catalysed by inositol-1,3,4-trisphosphate 5/6-kinase / inositol-tetrakisphosphate 1-kinase: ITPK1.
Phytic acid => 1-Diphosinositol pentakisphosphate. ATP + Phytic acid <=> ADP + 1-Diphosinositol pentakisphosphate (R05799, EC 2.7.4.24). Catalysed by inositol-hexakisphosphate/diphosphoinositol-pentakisphosphate 1-kinase: PPIP5K2 (144225974), PPIP5K1 (144231904).
1-Diphosinositol pentakisphosphate => 1D-myo-Inositol 1,5-bis(diphosphate) 2,3,4,6-tetrakisphosphate. ATP + 1-Diphosinositol pentakisphosphate <=> ADP + 1D-myo-Inositol 1,5-bis(diphosphate) 2,3,4,6-tetrakisphosphate (R10548, EC 2.7.4.21). Catalysed by inositol-hexakisphosphate 5-kinase: IP6K3 (144223969), IP6K1 (144242138), IP6K2 (144242170).
Phytic acid => 5-PP-InsP5. ATP + Phytic acid <=> ADP + 5-PP-InsP5 (R09087, EC 2.7.4.21). Catalysed by inositol-hexakisphosphate 5-kinase: IP6K3, IP6K1, IP6K2.
5-PP-InsP5 => 1D-myo-Inositol 1,5-bis(diphosphate) 2,3,4,6-tetrakisphosphate. ATP + 5-PP-InsP5 <=> ADP + 1D-myo-Inositol 1,5-bis(diphosphate) 2,3,4,6-tetrakisphosphate (R08964, EC 2.7.4.24). Catalysed by inositol-hexakisphosphate/diphosphoinositol-pentakisphosphate 1-kinase: PPIP5K2, PPIP5K1.
D-myo-Inositol 1,3-bisphosphate => Inositol 1-phosphate. D-myo-Inositol 1,3-bisphosphate + H2O <=> Inositol 1-phosphate + Orthophosphate (R03330, EC 3.1.3.64). Catalysed by myotubularin: MTM1.
1D-myo-Inositol 3,4,5,6-tetrakisphosphate <=> 1D-myo-Inositol 1,3,4,5,6-pentakisphosphate. ATP + 1D-myo-Inositol 3,4,5,6-tetrakisphosphate <=> ADP + 1D-myo-Inositol 1,3,4,5,6-pentakisphosphate (R03479, EC 2.7.1.134). Catalysed by inositol-1,3,4-trisphosphate 5/6-kinase / inositol-tetrakisphosphate 1-kinase: ITPK1.
D-Glucose 6-phosphate <=> 1D-myo-Inositol 3-phosphate (R07324, EC 5.5.1.4). Catalysed by myo-inositol-1-phosphate synthase: ISYNA1 (144242421).

## Modules complete in this genome
Inositol phosphate metabolism, PI=> PIP2 => Ins(1,4,5)P3 => Ins(1,3,4,5)P4 (M00130)
Inositol phosphate metabolism, Ins(1,3,4)P3 => phytate (M00132)
